Organism: Bradyrhizobium forestalis. Proteins placed by automatic annotation (unreviewed entries).

Member: aldose 1-epimerase (EC 5.1.3.3). Genes: CVM73_04550 (A0A2M8RE62)
  alpha-D-glucose = beta-D-glucose [RHEA:10264]

Pathway: hexose metabolism (carbohydrate metabolism) in Bradyrhizobium forestalis.
